CTP biosynthesis via de novo pathway in Theileria equi strain WA

Class: Pyrimidine metabolism. Proteins placed by automatic annotation (unreviewed entries).

Sub-pathway: CTP from UDP
Step 2 of 2: CTP synthase (glutamine hydrolyzing) (EC 6.3.4.2). Genes: BEWA_000250 (L0B037)
  UTP + L-glutamine + ATP + H2O = CTP + L-glutamate + ADP + phosphate + 2 H(+) [RHEA:26426]
